EMBL GEMs Escherichia vulneris NBRC 102420: Exchange and demand reactions
Organism: Escherichia vulneris NBRC 102420
316 reactions.

Boundary reactions, extracellular space, both ways: (R)-Propane-1,2-diol; (S)-Propane-1,2-diol; D-Glucose; H2O; 1,4-alpha-D-glucan; 2',3'-Cyclic AMP; 2',3'-Cyclic CMP; 2',3'-Cyclic GMP; 2',3'-Cyclic UMP; Meso-2,6-Diaminoheptanedioate; H+; 2-Phosphoglycolate; D-Glycerate 2-phosphate; 3,4-Dihydroxybenzoate; 3,4-Dihydroxyphenylacetaldehyde; L-Leucine; 3'-AMP; 3'-cmp; 3'-GMP; 3 Hydroxyphenylacetic acid; 3-Hydroxypropanoate; 3-Oxoadipate; L-alanine-D-glutamate-meso-2,6-diaminoheptanedioate; 3-Phospho-D-glycerate; 3'-UMP; 4-Hydroxybenzoate; 4-Hydroxyphenylacetaldehyde; L-Alanine; 4-Hydroxy-L-threonine; Chloride; L-alanine-D-glutamate-meso-2,6-diaminoheptanedioate-D-alanine; 5-Dehydro-D-gluconate; 5-Methylthio-D-ribose; L-Arabinose; 4-Aminobutanoate; Acetoacetate; Acetaldehyde; N-Acetyl-D-galactosamine 1-phosphate; N-Acetyl-D-galactosamine; N-Acetyl-D-glucosamine 1-phosphate; N-Acetyl-D-glucosamine; Acetate; Choline; N-Acetyl-D-mannosamine; N-Acetylmuramate; Cis-Aconitate; Phosphate; O-Acetyl-L-serine; Adenosine; Inosine; Ammonium; Adenine; Agmatine; 2-Oxoglutarate; L-Malate; D-Alanyl-D-alanine; L-Asparagine; L-Cysteine; D-Alanine; L-Glutamine; Glycine; L-Serine; L-Threonine; L-Arginine; Allantoin; AMP; Cys-Gly; Maltose; Maltotriose; N-Acetyl-D-glucosamine(anhydrous)N-Acetylmuramic acid; D Arabinose; Fe3+; Arbutin; L-Lysine; Ornithine; L-Ascorbate; L-Aspartate; L-Phenylalanine; Arsenite; Arsenate; Potassium; L-Proline; Beta-Alanine; Cellobiose; Methanol; Butyrate (n-C4:0); Calcium; 1,5-Diaminopentane; N,N'-diacetylchitobiose; Citrate; Magnesium; Mn2+; Co2+; Zinc; Succinate; Formate; Cold adapted KDO(2)-lipid (A); Oxalate; CMP; CO2; Core oligosaccharide lipid A; Core oligosaccharide lipid A diphosphate; L-Carnitine; Cytosine; Cu2+; Cu+; Hydrogen cyanide; Cyanate; O2; D-Cysteine; L-Glutamate; Cytidine; Deoxyadenosine; Deoxyinosine; DAMP; Decanoate (n-C10:0); DCMP; Deoxycytidine; Dodecanoate (n-C12:0); 2-Dehydro-3-deoxy-D-gluconate; DGMP; Deoxyguanosine; Dihydroxyacetone; DIMP; D-Lactate; Dimethyl sulfide; Dimethyl sulfoxide; Dopamine; Deoxyribose; D-Serine; DTMP; DUMP; Deoxyuridine; 1-deoxy-D-xylulose; (enterobacterial common antigen)x4 core oligosaccharide lipid A; Phosphoethanolamine KDO(2)-lipid (A); D-Galacturonate; Hexadecanoate (n-C16:0); Hexadecenoate (n-C16:1); Octadecanoate (n-C18:0); Octadecenoate (n-C18:1); Tetradecanoate (n-C14:0); Ethanolamine; Ethanesulfonate; Ethanol; H2; D-Fructose 6-phosphate; Formaldehyde; Fe2+; Ferric 2,3-dihydroxybenzoylserine.

Boundary reactions, extracellular space, both ways: Enterochelin; Fe-enterobactin; Ferroxamine; Ferroxamine minus Fe(3); Formamide; D-Fructose; D-Fructuronate; L-Fucose; Fumarate; D-Glucose 1-phosphate; Sn-Glycero-3-phosphocholine; Sn-Glycero-3-phosphoethanolamine; Glycerophosphoglycerol; Sn-Glycero-3-phospho-1-inositol; Glycerophosphoserine; D-Glucose 6-phosphate; Alpha-D-Galactose 1-phosphate; D-Galactose; Beta D-Galactose; L-Galactonate; D-Galactonate; D-Galactarate; Galactitol; D-Glucosamine 6-phosphate; D-Glucosamine; GDP; Reduced glutathione; D-Gluconate; D-Glucarate; D-Glucuronate 1-phosphate; D-Glucuronate; Glycerol 3-phosphate; D-Glyceraldehyde; Glycine betaine; Glycerol 2-phosphate; (R)-Glycerate; Glycolate; Glycerol; GMP; Guanosine; Oxidized glutathione; Hydrogen peroxide; GTP; Guanine; Hydrogen sulfide; 3-hydroxycinnamic acid; L-Histidine; L-Homoserine; 4-Hydroxyphenylacetate; 3-(3-hydroxy-phenyl)propionate; Hydroquinone; Hypoxanthine; Hexanoate (n-C6:0); Taurine; Isocitrate; L-Idonate; L-Isoleucine; IMP; Indole; Myo-Inositol; Isethionic acid; KDO(2)-lipid IV(A); Lactose; L-alanine-D-glutamate; L-alanine-L-glutamate; KDO(2)-lipid (A); Lipoate; L-Lactate; L-Lyxose; D-Malate; Maltohexaose; Maltopentaose; Maltotetraose; D-Mannose 6-phosphate; D-Mannose; 2(alpha-D-Mannosyl)-D-glycerate; Melibiose; L-Methionine; L-Methionine Sulfoxide; L-methionine-R-sulfoxide; S-Methyl-L-methionine; D-Mannitol; Molybdate; Methanesulfonate; Nitrous oxide; Nicotinate; NMN; Nitrite; UMP; N Ribosylnicotinamide C11H15N2O5; Nitrate; Nitric oxide; Uridine; Oxaloacetate; Octanoate (n-C8:0); Orotate; Phenylacetaldehyde; Phenylacetic acid; Phenethylamine; (R)-Pantothenate; Propanal; Propionate (n-C3:0); Phenylpropanoate; Phosphonate; L-Prolinylglycine; O-Phospho-L-serine; Putrescine; Pyridoxamine; Pyridoxine; Pyridoxal; Pyruvate; Quinate; UDPglucose; Sulfate; L-Tryptophan; L-Tyrosine; L-Valine; Alpha-D-Ribose 5-phosphate; Raffinose; Spermidine; Thiocyanate; UDPgalactose; Urea; D-Ribose; L-Rhamnose; Salmochelin-S4-Fe-III; Salmochelin-S4; D-Sorbitol; Shikimate; Sulfite; Sulfur; Sucrose; D-Tagatose; D-tartrate; L-tartrate; Tetrathionate; Thiamin; Thymidine; Thymine; L-Threonine O-3-phosphate; Trimethylamine; Trimethylamine N-oxide; Toluene; Trehalose; Thiosulfate; Tetradecenoate (n-C14:1); Tyramine; Phosphotyrosine; UDP-N-acetyl-D-glucosamine; UDP-N-acetyl-D-galactosamine.

Boundary reactions, extracellular space, both ways: UDP-D-glucuronate; Uracil; Xanthine; Xanthosine 5'-phosphate; Xanthosine; D-Xylose; L-Xylulose.

Boundary reactions, cytosol, leaves the system: 2-Octaprenyl-6-hydroxyphenol; P-Cresol; 4-Hydroxy-benzyl alcohol; 5'-deoxyribose; Bis-molybdopterin guanine dinucleotide; Heme O; 4-hydroxy-5-methyl-3(2H)-furanone; Lipoate (protein bound); Siroheme.